Thiamine diphosphate biosynthesis in Acinetobacter schindleri NIPH 900

Class: Cofactor biosynthesis. Proteins placed by automatic annotation (unreviewed entries).

Sub-pathway: 4-methyl-5-(2-phosphoethyl)-thiazole from 5-(2-hydroxyethyl)-4-methylthiazole
Step 1 of 1: hydroxyethylthiazole kinase (EC 2.7.1.50). Genes: thiM (F965_02082, N8WL61)
  5-(2-hydroxyethyl)-4-methylthiazole + ATP = 4-methyl-5-(2-phosphooxyethyl)-thiazole + ADP + H(+) [RHEA:24212]

Sub-pathway: thiamine phosphate from 4-amino-2-methyl-5-diphosphomethylpyrimidine and 4-methyl-5-(2-phosphoethyl)-thiazole
Step 1 of 1: thiamine phosphate synthase (EC 2.5.1.3). Genes: thiE (F965_00446, N8Y3I8)
  2-(2-carboxy-4-methylthiazol-5-yl)ethyl phosphate + 4-amino-2-methyl-5-(diphosphooxymethyl)pyrimidine + 2 H(+) = thiamine phosphate + CO2 + diphosphate [RHEA:47848]
  4-methyl-5-(2-phosphooxyethyl)-thiazole + 4-amino-2-methyl-5-(diphosphooxymethyl)pyrimidine + H(+) = thiamine phosphate + diphosphate [RHEA:22328]
  2-[(2R,5Z)-2-carboxy-4-methylthiazol-5(2H)-ylidene]ethyl phosphate + 4-amino-2-methyl-5-(diphosphooxymethyl)pyrimidine + 2 H(+) = thiamine phosphate + CO2 + diphosphate [RHEA:47844]

Sub-pathway: thiamine diphosphate from thiamine phosphate
Step 1 of 1: thiamine-phosphate kinase (EC 2.7.4.16). Genes: thiL (F965_01371, N8Y2F9)
  thiamine phosphate + ATP = thiamine diphosphate + ADP [RHEA:15913]

Not placed at a step:
Member: phosphomethylpyrimidine synthase (EC 4.1.99.17). Genes: thiC (F965_02805, N8XYU7)
  5-amino-1-(5-phospho-beta-D-ribosyl)imidazole + S-adenosyl-L-methionine = 4-amino-2-methyl-5-(phosphooxymethyl)pyrimidine + CO + 5'-deoxyadenosine + formate + L-methionine + 3 H(+) [RHEA:24840]
Member: thiazole synthase (EC 2.8.1.10). Genes: thiG (F965_00395, N8XYP2)
  [ThiS sulfur-carrier protein]-C-terminal-Gly-aminoethanethioate + 2-iminoacetate + 1-deoxy-D-xylulose 5-phosphate = [ThiS sulfur-carrier protein]-C-terminal Gly-Gly + 2-[(2R,5Z)-2-carboxy-4-methylthiazol-5(2H)-ylidene]ethyl phosphate + 2 H2O + H(+) [RHEA:26297]
Member: aminopyrimidine aminohydrolase (EC 3.5.99.2). Genes: F965_01084 (N8WPT7)
  4-amino-5-aminomethyl-2-methylpyrimidine + H2O = 4-amino-5-hydroxymethyl-2-methylpyrimidine + NH4(+) [RHEA:31799]
  thiamine + H2O = 5-(2-hydroxyethyl)-4-methylthiazole + 4-amino-5-hydroxymethyl-2-methylpyrimidine + H(+) [RHEA:17509]
Other members. Genes: F965_01500 (N8WMS6), F965_03240 (N8XWG0)
